ADP-L-glycero-beta-D-manno-heptose biosynthesis in Thiocystis violascens DSM 198

Class: Nucleotide-sugar biosynthesis. Proteins placed by automatic annotation (unreviewed entries).

Sub-pathway: ADP-L-glycero-beta-D-manno-heptose from D-glycero-beta-D-manno-heptose 7-phosphate
Step 3 of 4: D-glycero-beta-D-manno-heptose 1-phosphate adenylyltransferase (EC 2.7.7.70); D-glycero-beta-D-manno-heptose-7-phosphate kinase (EC 2.7.1.167). Genes: hldE (Thivi_2101, I3YAN6)
  D-glycero-beta-D-manno-heptose 1-phosphate + ATP + H(+) = ADP-D-glycero-beta-D-manno-heptose + diphosphate [RHEA:27465]
  D-glycero-beta-D-manno-heptose 7-phosphate + ATP = D-glycero-beta-D-manno-heptose 1,7-bisphosphate + ADP + H(+) [RHEA:27473]
